Protein translocation > mitochondrion > outer mitochondrion membrane SAM insertion system
Eragrostis curvula, MapMan bin assignment (PLAZA 5.0)

Identifier: 23.2.2
Parent bin: Protein translocation > mitochondrion
Child terms with annotated genes: Protein translocation > mitochondrion > outer mitochondrion membrane SAM insertion system > component SAM/Tob55 (7); Protein translocation > mitochondrion > outer mitochondrion membrane SAM insertion system > component Metaxin (1)

Protein translocation > mitochondrion > outer mitochondrion membrane SAM insertion system > component SAM/Tob55 (7):
EJB05_08406, EJB05_18633, EJB05_29972, EJB05_30072, EJB05_30136, EJB05_35988, EJB05_52157

Protein translocation > mitochondrion > outer mitochondrion membrane SAM insertion system > component Metaxin (1):
EJB05_46017
